A KEGG organism pathway
Organism: Comamonas terrigena (Prokaryotes > Bacteria > Betaproteobacteria > Comamonas)
Genes are placed on KEGG's reference pathway by orthology. The organism may not use every step.
Only part of this genome's gene assignments is listed here.

[Reaction sequence 1 (genes listed for only part of it)]
(1) 5-Phospho-alpha-D-ribose 1-diphosphate <=> 1-(5-Phospho-D-ribosyl)-ATP. 1-(5-Phospho-D-ribosyl)-ATP + Diphosphate <=> ATP + 5-Phospho-alpha-D-ribose 1-diphosphate (R01071, EC 2.4.2.17). Catalysed by ATP phosphoribosyltransferase: hisG (CT3_06750); ATP phosphoribosyltransferase regulatory subunit: hisZ (CT3_30240).
(2) 1-(5-Phospho-D-ribosyl)-ATP => Phosphoribosyl-AMP. 1-(5-Phospho-D-ribosyl)-ATP + H2O <=> Phosphoribosyl-AMP + Diphosphate (R04035, EC 3.6.1.31). Catalysed by phosphoribosyl-ATP pyrophosphohydrolase: hisE (CT3_06990).
(3) Phosphoribosyl-AMP => 5-(5-Phospho-D-ribosylaminoformimino)-1-(5-phosphoribosyl)-imidazole-4-carboxamide. Phosphoribosyl-AMP + H2O <=> 5-(5-Phospho-D-ribosylaminoformimino)-1-(5-phosphoribosyl)-imidazole-4-carboxamide (R04037, EC 3.5.4.19). Catalysed by phosphoribosyl-AMP cyclohydrolase: hisI (CT3_06980).
(4) 5-(5-Phospho-D-ribosylaminoformimino)-1-(5-phosphoribosyl)-imidazole-4-carboxamide <=> N-(5'-Phospho-D-1'-ribulosylformimino)-5-amino-1-(5''-phospho-D-ribosyl)-4-imidazolecarboxamide (R04640, EC 5.3.1.16). Catalysed by phosphoribosylformimino-5-aminoimidazole carboxamide ribotide isomerase: hisA (CT3_06850).
(5) N-(5'-Phospho-D-1'-ribulosylformimino)-5-amino-1-(5''-phospho-D-ribosyl)-4-imidazolecarboxamide => D-erythro-1-(Imidazol-4-yl)glycerol 3-phosphate. N-(5'-Phospho-D-1'-ribulosylformimino)-5-amino-1-(5''-phospho-D-ribosyl)-4-imidazolecarboxamide + L-Glutamine <=> D-erythro-1-(Imidazol-4-yl)glycerol 3-phosphate + 1-(5'-Phosphoribosyl)-5-amino-4-imidazolecarboxamide + L-Glutamate (R04558, EC 4.3.2.10). Catalysed by imidazole glycerol-phosphate synthase subunit HisF: hisF (CT3_06970); imidazole glycerol-phosphate synthase subunit HisH: hisH (CT3_06840).
(6) D-erythro-1-(Imidazol-4-yl)glycerol 3-phosphate => 3-(Imidazol-4-yl)-2-oxopropyl phosphate. D-erythro-1-(Imidazol-4-yl)glycerol 3-phosphate <=> 3-(Imidazol-4-yl)-2-oxopropyl phosphate + H2O (R03457, EC 4.2.1.19). Catalysed by imidazoleglycerol-phosphate dehydratase: hisB (CT3_06830).
(7) 3-(Imidazol-4-yl)-2-oxopropyl phosphate <=> L-Histidinol phosphate. L-Histidinol phosphate + 2-Oxoglutarate <=> 3-(Imidazol-4-yl)-2-oxopropyl phosphate + L-Glutamate (R03243, EC 2.6.1.9). Catalysed by histidinol-phosphate aminotransferase: hisC (CT3_00760), hisC2 (CT3_06820), CT3_29650.
(8) L-Histidinol phosphate => L-Histidinol. Reaction R03013.
(9) L-Histidinol => L-Histidinal. L-Histidinol + NAD+ <=> L-Histidinal + NADH + H+ (R03012, EC 1.1.1.23). Catalysed by histidinol dehydrogenase: hisD (CT3_06760).
(10) L-Histidinal => L-Histidine. L-Histidinal + H2O + NAD+ <=> L-Histidine + NADH + H+ (R01163, EC 1.1.1.23). Catalysed by histidinol dehydrogenase: hisD.

[Further reactions]
N-Formyl-L-glutamate => L-Glutamate. N-Formyl-L-glutamate + H2O <=> Formate + L-Glutamate (R00525, EC 3.5.1.68). Catalysed by N-formylglutamate deformylase: hutG (CT3_00750).
L-Glutamate + L-Cysteine => gamma-L-Glutamyl-L-cysteine. ATP + L-Glutamate + L-Cysteine <=> ADP + Orthophosphate + gamma-L-Glutamyl-L-cysteine (R00894, EC 6.3.2.2). Catalysed by glutamate---cysteine ligase: gshA_1 (CT3_12590), gshA_2 (CT3_39710).
Imidazole-4-acetaldehyde => Imidazole-4-acetate. Imidazole-4-acetaldehyde + NAD+ + H2O <=> Imidazole-4-acetate + NADH + H+ (R04065, EC 1.2.1.3). Catalysed by aldehyde dehydrogenase (NAD+): CT3_13900.
N-Methylhistamine => Methylimidazole acetaldehyde. N-Methylhistamine + H2O + Oxygen <=> Methylimidazole acetaldehyde + Ammonia + Hydrogen peroxide (R04674, EC 1.4.3.4). Catalysed by monoamine oxidase: CT3_12730.

Name of this pathway: Histidine metabolism - Comamonas terrigena
KEGG pathway ctez00340
Class: Metabolism > Amino acid metabolism

[Modules complete in this genome]
Histidine biosynthesis, PRPP => histidine (M00026)
